Organism: Mus musculus (translated from human by orthology)
Modification: phosphorylation
Evidence: text mining, prediction, high-throughput screens or automatic expansion of pathway diagrams; not curated as such by hand; the effect may be indirect

Proteins and sites reported downstream:
Cdk9: Thr29 [REACH, RLIMS-P, Sparser; PMID 18971272, 19723344, 23027873, 24832049]; Thr186 [REACH; PMID 23027873]

Upstream protein: Brd4